Thiamine diphosphate biosynthesis in Salibacterium qingdaonense

Class: Cofactor biosynthesis. Proteins placed by automatic annotation (unreviewed entries).

Sub-pathway: 4-methyl-5-(2-phosphoethyl)-thiazole from 5-(2-hydroxyethyl)-4-methylthiazole
Step 1 of 1: hydroxyethylthiazole kinase (EC 2.7.1.50). Genes: thiM (SAMN04488054_101256, A0A1I4I864)
  5-(2-hydroxyethyl)-4-methylthiazole + ATP = 4-methyl-5-(2-phosphooxyethyl)-thiazole + ADP + H(+) [RHEA:24212]

Sub-pathway: thiamine phosphate from 4-amino-2-methyl-5-diphosphomethylpyrimidine and 4-methyl-5-(2-phosphoethyl)-thiazole
Step 1 of 1: thiamine phosphate synthase (EC 2.5.1.3). Genes: thiE (SAMN04488054_101257, A0A1I4I687)
  2-(2-carboxy-4-methylthiazol-5-yl)ethyl phosphate + 4-amino-2-methyl-5-(diphosphooxymethyl)pyrimidine + 2 H(+) = thiamine phosphate + CO2 + diphosphate [RHEA:47848]
  2-[(2R,5Z)-2-carboxy-4-methylthiazol-5(2H)-ylidene]ethyl phosphate + 4-amino-2-methyl-5-(diphosphooxymethyl)pyrimidine + 2 H(+) = thiamine phosphate + CO2 + diphosphate [RHEA:47844]
  4-methyl-5-(2-phosphooxyethyl)-thiazole + 4-amino-2-methyl-5-(diphosphooxymethyl)pyrimidine + H(+) = thiamine phosphate + diphosphate [RHEA:22328]

Sub-pathway: thiamine diphosphate from thiamine phosphate
Step 1 of 1: thiamine-phosphate kinase (EC 2.7.4.16). Genes: thiL (SAMN04488054_1348, A0A1I4PYM3)
  thiamine phosphate + ATP = thiamine diphosphate + ADP [RHEA:15913]

Not placed at a step:
Member: glycine oxidase (EC 1.4.3.19). Genes: SAMN04488054_101241 (A0A1I4I6E9)
  glycine + O2 + H2O = glyoxylate + H2O2 + NH4(+) [RHEA:11532]
Member: tRNA uracil 4-sulfurtransferase (EC 2.8.1.4). Genes: thiI (SAMN04488054_1199, A0A1I4NM23)
  [ThiI sulfur-carrier protein]-S-sulfanyl-L-cysteine + a uridine in tRNA + 2 reduced [2Fe-2S]-[ferredoxin] + ATP + H(+) = [ThiI sulfur-carrier protein]-L-cysteine + a 4-thiouridine in tRNA + 2 oxidized [2Fe-2S]-[ferredoxin] + AMP + diphosphate [RHEA:24176]
  [ThiS sulfur-carrier protein]-C-terminal Gly-Gly-AMP + S-sulfanyl-L-cysteinyl-[cysteine desulfurase] + AH2 = [ThiS sulfur-carrier protein]-C-terminal-Gly-aminoethanethioate + L-cysteinyl-[cysteine desulfurase] + A + AMP + 2 H(+) [RHEA:43340]
Member: thiazole synthase (EC 2.8.1.10). Genes: thiG (SAMN04488054_101243, A0A1I4I609)
  [ThiS sulfur-carrier protein]-C-terminal-Gly-aminoethanethioate + 2-iminoacetate + 1-deoxy-D-xylulose 5-phosphate = [ThiS sulfur-carrier protein]-C-terminal Gly-Gly + 2-[(2R,5Z)-2-carboxy-4-methylthiazol-5(2H)-ylidene]ethyl phosphate + 2 H2O + H(+) [RHEA:26297]
Member: aminopyrimidine aminohydrolase (EC 3.5.99.2). Genes: SAMN04488054_1505 (A0A1I4QUT6)
  4-amino-5-aminomethyl-2-methylpyrimidine + H2O = 4-amino-5-hydroxymethyl-2-methylpyrimidine + NH4(+) [RHEA:31799]
  thiamine + H2O = 5-(2-hydroxyethyl)-4-methylthiazole + 4-amino-5-hydroxymethyl-2-methylpyrimidine + H(+) [RHEA:17509]
